Complex: Predicted complex EN2-ISX
Organism: Homo sapiens
Complex Portal accession: CPX-19447

Components:
- EN2 (Homeobox protein engrailed-2, UniProt P19622)
- ISX (Intestine-specific homeobox, UniProt Q2M1V0)

hu.MAP: huMAP3_12709.1
Evidence: machine learning method evidence used in automatic assertion (ECO:0008004)